Mycolic acid biosynthesis - Kroppenstedtia eburnea
KEGG pathway keb00074
Organism: Kroppenstedtia eburnea (Prokaryotes > Bacteria > Bacilli > Kroppenstedtia)
Derived from the reference map by orthology, which does not show that the pathway is active here.
Class: Metabolism > Lipid metabolism

Reactions
  Malonyl-CoA + Acyl-carrier protein => Malonyl-[acyl-carrier protein]. Malonyl-CoA + Acyl-carrier protein <=> CoA + Malonyl-[acyl-carrier protein] (R01626, EC 2.3.1.39). Catalysed by [acyl-carrier-protein] S-malonyltransferase: GXN75_02255, GXN75_02260, fabD (GXN75_06675), fabD (GXN75_10575).
  Apo-[acyl-carrier protein] => Acyl-carrier protein. CoA + Apo-[acyl-carrier protein] <=> Adenosine 3',5'-bisphosphate + Acyl-carrier protein (R01625, EC 2.7.8.7). Catalysed by holo-[acyl-carrier protein] synthase: acpS (GXN75_01805).

Other genes on the map
  GXN75_02275: acyl carrier protein [K02078]
  GXN75_10565: acyl carrier protein [K02078]
